A KEGG organism pathway
Organism: Williamsoniiplasma somnilux (Prokaryotes > Bacteria > Mycoplasmatota > Williamsoniiplasma)
The steps and any description are KEGG's general ones. This genome's genes are matched to them by orthology.

Reaction sequence 1 (genes listed for only part of it)
1. GTP => Formamidopyrimidine nucleoside triphosphate. GTP + H2O <=> Formamidopyrimidine nucleoside triphosphate (R00428, EC 3.5.4.16). Catalysed by GTP cyclohydrolase I: ESOMN_v1c04030.
2. Formamidopyrimidine nucleoside triphosphate => 2,5-Diaminopyrimidine nucleoside triphosphate. Formamidopyrimidine nucleoside triphosphate + H2O <=> 2,5-Diaminopyrimidine nucleoside triphosphate + Formate (R05046, EC 3.5.4.16). Catalysed by GTP cyclohydrolase I: ESOMN_v1c04030.
3. 2,5-Diaminopyrimidine nucleoside triphosphate <=> 2,5-Diamino-6-(5'-triphosphoryl-3',4'-trihydroxy-2'-oxopentyl)-amino-4-oxopyrimidine (R05048, EC 3.5.4.16). Catalysed by GTP cyclohydrolase I: ESOMN_v1c04030.
4. 2,5-Diamino-6-(5'-triphosphoryl-3',4'-trihydroxy-2'-oxopentyl)-amino-4-oxopyrimidine => 7,8-Dihydroneopterin 3'-triphosphate. 7,8-Dihydroneopterin 3'-triphosphate + H2O <=> 2,5-Diamino-6-(5'-triphosphoryl-3',4'-trihydroxy-2'-oxopentyl)-amino-4-oxopyrimidine (R04639, EC 3.5.4.16). Catalysed by GTP cyclohydrolase I: ESOMN_v1c04030.
5. 7,8-Dihydroneopterin 3'-triphosphate => Dihydroneopterin phosphate. Reaction R04638. No gene is listed for this step.
6. Dihydroneopterin phosphate => 7,8-Dihydroneopterin. Reaction R04621. No gene is listed for this step.
7. 7,8-Dihydroneopterin => 6-(Hydroxymethyl)-7,8-dihydropterin. Reaction R03504. No gene is listed for this step.
8. 6-(Hydroxymethyl)-7,8-dihydropterin => 6-Hydroxymethyl-7,8-dihydropterin diphosphate. Reaction R03503. No gene is listed for this step.
9. From the product of step 7: 6-(Hydroxymethyl)-7,8-dihydropterin => Dihydropteroate. Reaction R03066. No gene is listed for this step.
10. From the product of step 8: 6-Hydroxymethyl-7,8-dihydropterin diphosphate => Dihydropteroate. Reaction R03067. No gene is listed for this step.
11. Dihydropteroate => Dihydrofolate. ATP + Dihydropteroate + L-Glutamate <=> ADP + Orthophosphate + Dihydrofolate (R02237, EC 6.3.2.12, 6.3.2.17). Catalysed by dihydrofolate synthase / folylpolyglutamate synthase: folC (ESOMN_v1c06510).
12. Dihydrofolate <=> Tetrahydrofolate. Tetrahydrofolate + NAD+ <=> Dihydrofolate + NADH + H+ (R00936, EC 1.5.1.3). Catalysed by dihydrofolate reductase: dfrA (ESOMN_v1c02970). Alternatively: Tetrahydrofolate + NADP+ <=> Dihydrofolate + NADPH + H+ (R00939, EC 1.5.1.3). Catalysed by dihydrofolate reductase: dfrA.

Further reactions
* Dihydrofolate <=> Folate. Dihydrofolate + NAD+ <=> Folate + NADH + H+ (R02235, EC 1.5.1.3). Catalysed by dihydrofolate reductase: dfrA.
* Folate => Tetrahydrofolate. Tetrahydrofolate + 2 NAD+ <=> Folate + 2 NADH + 2 H+ (R00937, EC 1.5.1.3). Catalysed by dihydrofolate reductase: dfrA.
* Tetrahydrofolate <=> THF-L-glutamate. ATP + Tetrahydrofolate + L-Glutamate <=> ADP + Orthophosphate + THF-L-glutamate (R00942, EC 6.3.2.17). Catalysed by dihydrofolate synthase / folylpolyglutamate synthase: folC.
* Folate => Tetrahydrofolate. Tetrahydrofolate + 2 NADP+ <=> Folate + 2 NADPH + 2 H+ (R00940, EC 1.5.1.3). Catalysed by dihydrofolate reductase: dfrA.
* Dihydrofolate <=> Folate. Dihydrofolate + NADP+ <=> Folate + NADPH + H+ (R02236, EC 1.5.1.3). Catalysed by dihydrofolate reductase: dfrA.
* 7,8-Dihydrobiopterin => Tetrahydrobiopterin. Tetrahydrobiopterin + NADP+ <=> 7,8-Dihydrobiopterin + NADPH + H+ (R11765, EC 1.5.1.3). Catalysed by dihydrofolate reductase: dfrA.
* THF-polyglutamate <=> THF-polyglutamate. ATP + THF-polyglutamate(n) + L-Glutamate <=> ADP + Orthophosphate + THF-polyglutamate(n+1) (R04241, EC 6.3.2.17). Catalysed by dihydrofolate synthase / folylpolyglutamate synthase: folC.

The pathway described above: Folate biosynthesis - Williamsoniiplasma somnilux
KEGG pathway esx00790
Class: Metabolism > Metabolism of cofactors and vitamins
